MapMan bin: Cytoskeleton organisation > microfilament network > actin polymerisation > SCAR/WAVE ARP2/3-activating complex
Species: Marchantia polymorpha
Database: MapMan bin assignment (MapMan store resource 538)
Identifier: 20.2.2.2
Parent bin: Cytoskeleton organisation > microfilament network > actin polymerisation
Child terms with annotated genes: Cytoskeleton organisation > microfilament network > actin polymerisation > SCAR/WAVE ARP2/3-activating complex > component PIROGI (1); Cytoskeleton organisation > microfilament network > actin polymerisation > SCAR/WAVE ARP2/3-activating complex > component NAP1 (1); Cytoskeleton organisation > microfilament network > actin polymerisation > SCAR/WAVE ARP2/3-activating complex > component BRK1 (1); Cytoskeleton organisation > microfilament network > actin polymerisation > SCAR/WAVE ARP2/3-activating complex > component SCAR (1); Cytoskeleton organisation > microfilament network > actin polymerisation > SCAR/WAVE ARP2/3-activating complex > component ABIL (1)

Cytoskeleton organisation > microfilament network > actin polymerisation > SCAR/WAVE ARP2/3-activating complex > component PIROGI (1):
mapoly0078s0045

Cytoskeleton organisation > microfilament network > actin polymerisation > SCAR/WAVE ARP2/3-activating complex > component NAP1 (1):
- mapoly0087s0075

Cytoskeleton organisation > microfilament network > actin polymerisation > SCAR/WAVE ARP2/3-activating complex > component BRK1 (1):
- mapoly0132s0041

Cytoskeleton organisation > microfilament network > actin polymerisation > SCAR/WAVE ARP2/3-activating complex > component SCAR (1):
mapoly0106s0026

Cytoskeleton organisation > microfilament network > actin polymerisation > SCAR/WAVE ARP2/3-activating complex > component ABIL (1):
mapoly0024s0078
